RNA polymerase - Herbaspirillum huttiense
KEGG pathway hhf03020
Organism: Herbaspirillum huttiense (Prokaryotes > Bacteria > Betaproteobacteria > Herbaspirillum)
Genes are placed on KEGG's reference pathway by orthology. The organism may not use every step.
Only part of this genome's gene assignments is listed here.
Class: Genetic Information Processing > Transcription

Genes:
rpoA (E2K99_00910): DNA-directed RNA polymerase subunit alpha [K03040; EC 2.7.7.6]
rpoB (E2K99_00735): DNA-directed RNA polymerase subunit beta [K03043; EC 2.7.7.6]
rpoC (E2K99_00740): DNA-directed RNA polymerase subunit beta' [K03046; EC 2.7.7.6]
E2K99_11130: DNA-directed RNA polymerase subunit omega [K03060; EC 2.7.7.6]
